A KEGG organism pathway
Organism: Penaeus vannamei (Pacific white shrimp) (Eukaryotes > Animals > other Arthropods > Crustaceans)
The steps and any description are KEGG's general ones. This genome's genes are matched to them by orthology.

## Interactions and regulation (reference wiring, genes placed by orthology)
  Pi3K92E/Pi3K21B/113818252 [PIK3CA_B_D] activates Phosphatidylinositol-3,4,5-trisphosphate by phosphorylation.
  Phosphatidylinositol-3,4,5-trisphosphate activates Pdk1.
  Pdk1 activates Akt by phosphorylation.
  Akt inhibits the complex of gig + Tsc1 by phosphorylation.
  The complex of gig + Tsc1 inhibits Rheb.
  Rheb activates the complex of raptor + mTor + Lst8.
  The complex of raptor + mTor + Lst8 activates Tap42 and 113817000 [RPS6KB].
  The complex of raptor + mTor + Lst8 inhibits Atg1 and Atg13 by phosphorylation.
  Tap42 activates mts/113819764 [PPP2C].
  mts/113819764 [PPP2C] inhibits Atg1 by dephosphorylation.
  Atg1 activates Atg2, Atg13, Atg6, 113821649 [AMBRA1] and 113818239 [SMCR8] by phosphorylation.
  Atg1 activates Atg14.
  Atg1 binds Atg101.
  Atg13 activates Atg9, Atg14 and 113806929 [VMP1].
  Atg13 binds Atg101.
  113806929 [VMP1] activates Atg6.
  Atg6 activates Pi3K59F.
  Pi3K59F activates 1-Phosphatidyl-D-myo-inositol by phosphorylation.
  Atg14 binds Atg6.
  Atg2 binds Atg18a/113809029 [WDR45]/113824068 [WDR45].
  Atg18a/113809029 [WDR45]/113824068 [WDR45] activates Atg16.
  113821649 [AMBRA1] activates Atg6 by phosphorylation.
  113821649 [AMBRA1] activates 113823555 [TRAF6].
  113823555 [TRAF6] activates Atg1 by ubiquitination.
  113829491 [PTEN] inhibits Phosphatidylinositol-3,4,5-trisphosphate by dephosphorylation.
  Ras85D/Ras64B/113800348 [MRAS] indirectly activates Pdk1.
  Dsor1 activates rl by phosphorylation.
  rl activates the complex of gig + Tsc1 by phosphorylation.
  IKKepsilon activates 113818239 [SMCR8] by phosphorylation.
  113818239 [SMCR8] activates Rab8/138862438 [RAB39B].
  Rab8/138862438 [RAB39B] binds GDP.
  Rab8/138862438 [RAB39B] binds GTP.
  Rab8/138862438 [RAB39B] activates 113821749 [SQSTM1].
  The complex of RagA-B + RagC-D activates the complex of raptor + mTor + Lst8.
  Lst8 binds mTor.
  Lkb1 activates AMPKalpha by phosphorylation.
  AMPKalpha activates the complex of gig + Tsc1 by phosphorylation.
  AMPKalpha inhibits raptor by phosphorylation.
  raptor binds mTor.
  113816181 [CAMKK2] activates AMPKalpha by phosphorylation.
  113820640 [MAP3K7] activates AMPKalpha by phosphorylation.
  Pka-C1 inhibits AMPKalpha, Atg1, Atg13 and 113811689 [GABARAP]/113825694 [MAP1LC]/138859707 [MAP1LC] by phosphorylation.
  Itpr inhibits Atg6.
  TP53INP activates 113806929 [VMP1] and 113811689 [GABARAP]/113825694 [MAP1LC]/138859707 [MAP1LC].
  EndoB activates Uvrag and Atg9.
  Uvrag indirectly inhibits Atg14.
  Uvrag activates Rubicon and Atg6.
  Rubicon indirectly inhibits Pi3K59F.
  113818481 [ERN1] indirectly activates 113819710 [JNK]/138860386 [JNK].
  113830140 [EIF2AK3] activates eIF2alpha by phosphorylation.
  Gcn2 activates eIF2alpha by phosphorylation.
  113821921 [DAPK] activates Atg6 by phosphorylation.
  113800274 [HMGB1] activates Atg6.
  Vps15 activates Pi3K59F.
  113814393 [MTMR3_4] inhibits 1-Phosphatidyl-1D-myo-inositol 3-phosphate by dephosphorylation.
  1-Phosphatidyl-1D-myo-inositol 3-phosphate activates Atg18a/113809029 [WDR45]/113824068 [WDR45] and 113801856 [ZFYVE1].
  EDTP inhibits 1-Phosphatidyl-1D-myo-inositol 3-phosphate by dephosphorylation.
  Atg7 activates Atg12 and 113811689 [GABARAP]/113825694 [MAP1LC]/138859707 [MAP1LC].
  Atg12 binds Atg5.
  Atg10 activates Atg12.
  Atg16 binds the complex of Atg5 + Atg12.
  113825878 [RAB33B] activates Atg16.
  The complex of Atg12 + Atg5 + Atg16 activates Atg3.
  The complex of Atg12 + Atg5 + Atg16 indirectly activates 113811689 [GABARAP]/113825694 [MAP1LC]/138859707 [MAP1LC].
  Atg3 activates 113811689 [GABARAP]/113825694 [MAP1LC]/138859707 [MAP1LC].
  Atg4a activates 113811689 [GABARAP]/113825694 [MAP1LC]/138859707 [MAP1LC].
  Phosphatidylethanolamine binds 113811689 [GABARAP]/113825694 [MAP1LC]/138859707 [MAP1LC].
  113811689 [GABARAP]/113825694 [MAP1LC]/138859707 [MAP1LC] binds 113821749 [SQSTM1].
  113821749 [SQSTM1] binds RpL40/113817938 [UBB_C]/Ubi-p63E.
  Ykt6 binds Snap29.
  Snap29 binds 113817045 [STX7].
  113811689 [GABARAP]/113825694 [MAP1LC]/138859707 [MAP1LC] binds Epg5, Plekhm1, Vps11 group (Vps11, Vps16A, dor, car, lt, 113813712 [VPS39]) and Grasp65.
  Epg5 binds Rab7.
  Grasp65 binds 113808348 [LAMP1_2].
  Vps11 group binds Rab7.
  Plekhm1 binds Rab7.

## Genes
  Pi3K92E (113812601): phosphatidylinositol 4,5-bisphosphate 3-kinase catalytic subunit delta isoform isoform X1 [K00922; EC 2.7.1.153]
  113818252: LOW QUALITY PROTEIN: phosphatidylinositol 4,5-bisphosphate 3-kinase catalytic subunit alpha isoform [K00922; EC 2.7.1.153]
  Pi3K21B (113810630): phosphatidylinositol 3-kinase regulatory subunit alpha isoform X1 [K02649]
  Pdk1 (113830594): 3-phosphoinositide-dependent protein kinase 1 [K06276; EC 2.7.11.1]
  Akt (113812859): RAC-alpha serine/threonine-protein kinase isoform X1 [K04456; EC 2.7.11.1]
  113829491: phosphatidylinositol 3,4,5-trisphosphate 3-phosphatase and dual-specificity protein phosphatase PTEN isoform X1 [K01110; EC 3.1.3.16, 3.1.3.48, 3.1.3.67]
  Ras85D (113821168): ras-like protein [K07827]
  113800348: ras-related protein M-Ras [K07831]
  Ras64B (113809589): ras-like protein 2 [K07830]
  Dsor1 (113829534): dual specificity mitogen-activated protein kinase kinase 1 isoform X1 [K04368; EC 2.7.12.2]
  rl (113801201): mitogen-activated protein kinase 1 [K04371; EC 2.7.11.24]
  gig (113808017): tuberin isoform X1 [K07207]
  Tsc1 (113802624): hamartin [K07206]
  Rheb (113826420): GTP-binding protein Rheb homolog [K07208]
  raptor (113809344): regulatory-associated protein of mTOR isoform X1 [K07204]
  mTor (113820097): serine/threonine-protein kinase mTOR isoform X1 [K07203; EC 2.7.11.1]
  Lst8 (113825909): target of rapamycin complex subunit lst8 [K08266]
  113817000: ribosomal protein S6 kinase beta-1 [K04688; EC 2.7.11.1]
  Tap42 (113809733): immunoglobulin-binding protein 1 isoform X1 [K17606]
  mts (113810633): serine/threonine-protein phosphatase 2A catalytic subunit beta isoform [K04382; EC 3.1.3.16]
  113819764: serine/threonine-protein phosphatase 2A catalytic subunit beta isoform [K04382; EC 3.1.3.16]
  Atg1 (113803001): serine/threonine-protein kinase unc-51 isoform X1 [K08269; EC 2.7.11.1]
  Atg13 (113823342): autophagy-related protein 13 [K08331]
  Atg101 (113816298): autophagy-related protein 101 [K19730]
  Atg2 (113815493): autophagy-related protein 2 homolog A [K17906]
  Atg18a (113825835): WD repeat domain phosphoinositide-interacting protein 2 [K17908]
  113809029: WD repeat domain phosphoinositide-interacting protein 3 [K22991]
  113824068: WD repeat domain phosphoinositide-interacting protein 4 [K22991]
  Atg9 (113817488): autophagy-related protein 9A [K17907]
  113818239: guanine nucleotide exchange protein SMCR8 isoform X1 [K23611]
  Rab8 (113819128): ras-related protein Rab-8A [K07901]
  138862438: ras-related protein Rab-39B-like [K07925]
  113821749: sequestosome-1 [K14381]
  IKKepsilon (113828454): serine/threonine-protein kinase TBK1 isoform X1 [K05410; EC 2.7.11.10]
  Rab1 (113824259): ras-related protein Rab-1A [K07874]
  RagA-B (113824345): ras-related GTP-binding protein A isoform X1 [K16185]
  RagC-D (113806572): ras-related GTP-binding protein C isoform X2 [K16186]
  Lkb1 (113805071): serine/threonine-protein kinase stk11 [K07298; EC 2.7.11.1]
  AMPKalpha (113822494): 5'-AMP-activated protein kinase catalytic subunit alpha-2 [K07198; EC 2.7.11.31]
  Pka-C1 (113827838): cAMP-dependent protein kinase catalytic subunit 1 isoform X1 [K04345; EC 2.7.11.11]
  113819710: stress-activated protein kinase JNK-like isoform X1 [K04440; EC 2.7.11.24]
  138860386: stress-activated protein kinase JNK-like isoform X1 [K04440; EC 2.7.11.24]
  Atg6 (113809706): beclin-1-like protein [K08334]
  Vps15 (113830115): phosphoinositide 3-kinase regulatory subunit 4 [K08333; EC 2.7.11.1]
  Pi3K59F (113808559): phosphatidylinositol 3-kinase catalytic subunit type 3 [K00914; EC 2.7.1.137]
  Atg14 (113829274): beclin 1-associated autophagy-related key regulator isoform X1 [K17889]
  113821649: uncharacterized protein [K17985]
  113823555: TNF receptor-associated factor 6-like [K03175; EC 2.3.2.27]
  TP53INP (113816540): uncharacterized protein TP53INP isoform X3 [K21247]
  113806929: vacuole membrane protein 1 isoform X1 [K21248]
  Uvrag (113818295): UV radiation resistance-associated gene protein [K21249]
  EndoB (113823830): endophilin-B1 isoform X2 [K11248]
  Rubicon (113808258): run domain Beclin-1-interacting and cysteine-rich domain-containing protein isoform X1 [K19330]
  113816181: calcium/calmodulin-dependent protein kinase kinase 1-like [K07359; EC 2.7.11.17]
  113820640: mitogen-activated protein kinase kinase kinase 7-like isoform X1 [K04427; EC 2.7.11.25]
  113818481: serine/threonine-protein kinase/endoribonuclease IRE1 isoform X1 [K08852; EC 2.7.11.1, 3.1.26.-]
  Itpr (113805298): inositol 1,4,5-trisphosphate receptor [K04958]
  113821921: death-associated protein kinase 1 [K08803; EC 2.7.11.1]
  113800274: high mobility group protein DSP1 [K10802]
  113830140: eukaryotic translation initiation factor 2-alpha kinase isoform X1 [K08860; EC 2.7.11.1]
  Gcn2 (113803775): eIF-2-alpha kinase GCN2 isoform X1 [K16196; EC 2.7.11.1]
  eIF2alpha (113822941): eukaryotic translation initiation factor 2 subunit 1 [K03237]
  113814393: phosphatidylinositol-3,5-bisphosphate 3-phosphatase MTMR3 isoform X1 [K18082; EC 3.1.3.48, 3.1.3.64, 3.1.3.95]
  EDTP (113800000): phosphatidylinositol-3,5-bisphosphate 3-phosphatase MTMR14 [K18086; EC 3.1.3.64, 3.1.3.95]
  113801856: zinc finger FYVE domain-containing protein 1 isoform X1 [K17603]
  Atg12 (113812019): ubiquitin-like protein ATG12 [K08336]
  Atg5 (113805819): autophagy protein 5 [K08339]
  Atg16 (113819291): autophagy-related protein 16 [K17890]
  Atg7 (113818933): ubiquitin-like modifier-activating enzyme ATG7 isoform X1 [K08337]
  Atg10 (113803097): ubiquitin-like-conjugating enzyme ATG10 [K17888]
  Atg3 (113807562): ubiquitin-like-conjugating enzyme ATG3 [K08343]
  113825878: ras-related protein Rab-33B [K07920]
  113811689: gamma-aminobutyric acid receptor-associated protein [K08341]
  113825694: microtubule-associated proteins 1A/1B light chain 3A [K10435]
  138859707: microtubule-associated proteins 1A/1B light chain 3C-like isoform X1 [K10435]
  Atg4a (113817730): cysteine protease ATG4B isoform X1 [K08342; EC 3.4.22.-]
  RpL40 (113829047): ubiquitin-ribosomal protein eL40 fusion protein [K02927]
  113817938: LOW QUALITY PROTEIN: polyubiquitin-C [K08770]
  Ubi-p63E (113819579): polyubiquitin-C [K08770]
  Snap29 (113820945): synaptosomal-associated protein 29 [K08509]
  Ykt6 (113825501): synaptobrevin homolog YKT6 isoform X2 [K08516]
  113817045: syntaxin-7 isoform X1 [K08488]
  Epg5 (113827633): ectopic P granules protein 5 homolog isoform X1 [K23883]
  Plekhm1 (138860752): pleckstrin homology domain-containing family M member 1 [K23282]
  Vps11 (113817798): vacuolar protein sorting-associated protein 11 homolog isoform X1 [K20179]
  Vps16A (113827360): vacuolar protein sorting-associated protein 16 homolog [K20180]
  dor (138859067): vacuolar protein sorting-associated protein 18 homolog [K20181]
  car (113823537): vacuolar protein sorting-associated protein 33A [K20182]
  113813712: vam6/Vps39-like protein [K20183]
  lt (113821166): vacuolar protein sorting-associated protein 41 homolog isoform X1 [K20184]
  Grasp65 (113812534): Golgi reassembly-stacking protein 2 [K26797]
  Rab7 (113815498): ras-related protein Rab-7a [K07897; EC 3.6.5.2]
  113808348: macrosialin [K06528]
  113812323: lysosomal aspartic protease [K01379; EC 3.4.23.5]
  113825367: cathepsin D-like [K01379; EC 3.4.23.5]
  113827169: lysosomal aspartic protease [K01379; EC 3.4.23.5]
  138861365: lysosomal aspartic protease-like [K01379; EC 3.4.23.5]
  113808797: procathepsin L [K01365; EC 3.4.22.15]
  113808808: procathepsin L-like [K01365; EC 3.4.22.15]
  113808810: procathepsin L [K01365; EC 3.4.22.15]
  113825585: cathepsin L-like peptidase [K01365; EC 3.4.22.15]

This pathway is Autophagy - animal - Penaeus vannamei (Pacific white shrimp).
KEGG pathway pvm04140
Class: Cellular Processes > Transport and catabolism
